Organism: Tumebacillus avium AR23208, genome GCF_002162355.1 (Bacilli); 11 of 14 orthologous groups of one pathway present.

- GlnS, Glutamyl-tRNA synthetase (COG0008; EC 6.1.1.17): CBW65_RS08220 (WP_087459165.1, 483 aa), CBW65_RS10160 (WP_087456695.1, 548 aa)
- HemA, Glutamyl-tRNA reductase (COG0373; EC 1.2.1.70): CBW65_RS21820 (WP_087458670.1, 476 aa)
- HemL, Glutamate-1-semialdehyde aminotransferase (COG0001; EC 5.4.3.8): CBW65_RS04370 (WP_087455776.1, 429 aa), CBW65_RS04380 (WP_087455778.1, 438 aa), CBW65_RS21790 (WP_087458664.1, 429 aa), CBW65_RS23175 (WP_087458920.1, 431 aa)
- HemB, Delta-aminolevulinic acid dehydratase (porphobilinogen synthase) (COG0113; EC 4.2.1.24): CBW65_RS21795 (WP_087458665.1, 327 aa)
- HemC, Porphobilinogen deaminase (COG0181; EC 2.5.1.61): CBW65_RS21805 (WP_087458667.1, 308 aa)
- HemD, Uroporphyrinogen-III synthase (COG1587; EC 4.2.1.75): CBW65_RS21800 (WP_087458666.1, 266 aa)
- HemE, Uroporphyrinogen-III decarboxylase (COG0407; EC 4.1.1.37): CBW65_RS22670 (WP_087458824.1, 347 aa)
- HemN, Coproporphyrinogen III oxidase, SAM-dependent (COG0635; EC 1.3.98.3): CBW65_RS12565 (WP_157721922.1, 454 aa), CBW65_RS12570 (WP_087457131.1, 453 aa), CBW65_RS14115 (WP_087457374.1, 378 aa), CBW65_RS23140 (WP_087458914.1, 504 aa)
- HemY, Protoporphyrinogen IX oxidase (COG1232; EC 1.3.3.4): CBW65_RS22660 (WP_232463399.1, 485 aa)
- HemH, Protoheme ferro-lyase (ferrochelatase) (COG0276; EC 4.99.1.1): CBW65_RS22665 (WP_087458823.1, 311 aa)
- CysG2, Siroheme synthase (precorrin-2 oxidase/ferrochelatase domain) (COG1648; EC 1.3.1.76): CBW65_RS21810 (WP_087458668.1, 210 aa)
Not found in this genome: HemF (COG0408), FldA (COG0716), HemJ (COG1981)

Pathway or system: Heme biosynthesis.
